Organism: Mycolicibacillus koreensis JCM 19956, genome GCF_010731835.1 (Actinomycetota); 2 of 2 orthologous groups of one pathway present.

- AceA, Isocitrate lyase (COG2224; EC 4.1.3.1): G6N11_RS03745 (WP_069390910.1, 767 aa), G6N11_RS12880 (WP_085303170.1, 428 aa)
  D-threo-isocitrate = glyoxylate + succinate
- AceB, Malate synthase (COG2225; EC 2.3.3.9): G6N11_RS04030 (WP_069390953.1, 728 aa)
  glyoxylate + acetyl-CoA + H2O = (S)-malate + CoA + H(+)

Pathway or system: TCA cycle, glyoxylate bypass.
